# Homologous recombination - Streptococcus thermophilus MN-ZLW-002
KEGG pathway stw03440
Organism: Streptococcus thermophilus MN-ZLW-002 (Prokaryotes > Bacteria > Bacilli > Streptococcus)
Derived from the reference map by orthology, which does not show that the pathway is active here.
Class: Genetic Information Processing > Replication and repair

Homologous recombination (HR) is essential for the accurate repair of DNA double-strand breaks (DSBs), potentially lethal lesions. HR takes place in the late S-G2 phase of the cell cycle and involves the generation of a single-stranded region of DNA, followed by strand invasion, formation of a Holliday junction, DNA synthesis using the intact strand as a template, branch migration and resolution. It is investigated that RecA/Rad51 family proteins play a central role. The breast cancer susceptibility protein Brca2 and the RecQ helicase BLM (Bloom syndrome mutated) are tumor suppressors that maintain genome integrity, at least in part, through HR.

[Genes]
- Y1U_C1127: single strand DNA-specific exonuclease [K07462; EC 3.1.-.-]
- Y1U_C1729: single-stranded DNA-binding protein [K03111]
- Y1U_C1639: single-stranded DNA-binding protein [K03111]
- Y1U_C1901: recombination protein F [K03629]
- Y1U_C0027: DNA repair protein RecO [K03584]
- Y1U_C0591: Recombination protein recR [K06187]
- Y1U_C0058: recombinase A [K03553]
- Y1U_C1648: DNA polymerase I [K02335; EC 2.7.7.7]
- Y1U_C0055: Holliday junction DNA helicase RuvA [K03550]
- Y1U_C1831: Holliday junction DNA helicase RuvB [K03551; EC 5.6.2.4]
- Y1U_C1615: ATP-dependent DNA helicase recG, transcription-repair coupling factor, putative [K03655; EC 5.6.2.4]
- Y1U_C1654: exonuclease V subunit alpha [K03581; EC 3.1.11.5]
- Y1U_C1101: DNA polymeraDNA polymerase III alphase III alpha subunit [K02337; EC 2.7.7.7]
- Y1U_C0060: DNA polymerase III PolC [K03763; EC 2.7.7.7]
- Y1U_C0002: DNA polymerase III subunit beta [K02338; EC 2.7.7.7]
- Y1U_C1077: DNA polymerase III subunits gamma and tau [K02343; EC 2.7.7.7]
- Y1U_C0688: DNA polymerase III delta subunit [K02340; EC 2.7.7.7]
- Y1U_C0472: DNA polymerase III, delta prime subunit [K02341; EC 2.7.7.7]
- Y1U_C1496: DNA polymerase III epsilon subunit [K02342; EC 2.7.7.7]
- Y1U_C1332: Replication restart DNA helicase PriA [K04066; EC 5.6.2.4]
